Pentose and glucuronate interconversion in Bifidobacterium canis

Class: Carbohydrate metabolism. Proteins placed by automatic annotation (unreviewed entries).

Member: glucuronate isomerase (EC 5.3.1.12). Genes: uxaC (GSD1FS_0196, A0A7K1J2X1)
  aldehydo-D-galacturonate = keto-D-tagaturonate [RHEA:27702]
  D-glucuronate = D-fructuronate [RHEA:13049]
